# Butanoate metabolism - Pulveribacter suum
KEGG pathway melm00650
Organism: Pulveribacter suum (Prokaryotes > Bacteria > Betaproteobacteria > Pulveribacter)
Projected from a reference pathway through KEGG orthologs, so not all of it need apply to this organism.
Class: Metabolism > Carbohydrate metabolism

[Ketone body biosynthesis, acetyl-CoA => acetoacetate/3-hydroxybutyrate/acetone (module M00088, partly present)]
(1) Acetyl-CoA <=> Acetoacetyl-CoA. 2 Acetyl-CoA <=> CoA + Acetoacetyl-CoA (R00238, EC 2.3.1.9). Catalysed by acetyl-CoA C-acetyltransferase: C7H73_10905, C7H73_03870, C7H73_08045, C7H73_09370, C7H73_12755.
(2) Acetoacetyl-CoA + Acetyl-CoA => (S)-3-Hydroxy-3-methylglutaryl-CoA. Reaction R01978. No gene is listed for this step.
(3) (S)-3-Hydroxy-3-methylglutaryl-CoA => Acetoacetate + Acetyl-CoA. (S)-3-Hydroxy-3-methylglutaryl-CoA <=> Acetyl-CoA + Acetoacetate (R01360, EC 4.1.3.4). Catalysed by hydroxymethylglutaryl-CoA lyase: C7H73_07620, C7H73_04000.
(4) Acetoacetate <=> (R)-3-Hydroxybutanoate. (R)-3-Hydroxybutanoate + NAD+ <=> Acetoacetate + NADH + H+ (R01361, EC 1.1.1.30). Catalysed by 3-hydroxybutyrate dehydrogenase: C7H73_09700.
(5) From the product of step 3: Acetoacetate => Acetone. Reaction R01366. No gene is listed for this step.

[Further reactions]
- Succinate semialdehyde => Succinate. Succinate semialdehyde + NAD+ + H2O <=> Succinate + NADH + H+ (R00713, EC 1.2.1.16). Catalysed by succinate-semialdehyde dehydrogenase / glutarate-semialdehyde dehydrogenase: C7H73_08885, C7H73_12715.
- Succinate semialdehyde => Succinate. Succinate semialdehyde + NADP+ + H2O <=> Succinate + NADPH + H+ (R00714, EC 1.2.1.16, 1.2.1.79). Catalysed by succinate-semialdehyde dehydrogenase / glutarate-semialdehyde dehydrogenase: C7H73_08885, C7H73_12715.
- Acetoacetate <=> Acetoacetyl-CoA. Succinyl-CoA + Acetoacetate <=> Succinate + Acetoacetyl-CoA (R00410, EC 2.8.3.5). Catalysed by 3-oxoacid CoA-transferase subunit A: C7H73_08180; 3-oxoacid CoA-transferase subunit B: C7H73_08185.
- Acetoacetate => Acetoacetyl-CoA. ATP + Acetoacetate + CoA <=> AMP + Diphosphate + Acetoacetyl-CoA (R01357, EC 6.2.1.16). Catalysed by acetoacetyl-CoA synthetase: C7H73_02015.
- Succinate <=> Fumarate. Quinone + Succinate <=> Hydroquinone + Fumarate (R02164, EC 1.3.5.1). Catalysed by succinate dehydrogenase flavoprotein subunit: C7H73_07125; succinate dehydrogenase iron-sulfur subunit: sdhB (C7H73_07120); succinate dehydrogenase cytochrome b subunit: sdhC (C7H73_07135); succinate dehydrogenase membrane anchor subunit: sdhD (C7H73_07130).
- (R)-Malate <=> Pyruvate. (R)-Malate + NAD+ <=> Pyruvate + CO2 + NADH + H+ (R00215, EC 1.1.1.83). Catalysed by tartrate dehydrogenase/decarboxylase / D-malate dehydrogenase: C7H73_06950.
- Pyruvate => (S)-2-Acetolactate. (S)-2-Acetolactate + CO2 <=> 2 Pyruvate (R00226, EC 2.2.1.6). Catalysed by acetolactate synthase I/II/III large subunit: C7H73_07325, C7H73_13015, ilvB (C7H73_08975); acetolactate synthase I/III small subunit: C7H73_08980.
- Butanoyl-CoA => Crotonoyl-CoA. Butanoyl-CoA + FAD <=> FADH2 + Crotonoyl-CoA (R01175, EC 1.3.8.1). Catalysed by butyryl-CoA dehydrogenase: C7H73_03880.
- Crotonoyl-CoA <=> (S)-3-Hydroxybutanoyl-CoA. (S)-3-Hydroxybutanoyl-CoA <=> Crotonoyl-CoA + H2O (R03026, EC 4.2.1.17). Catalysed by enoyl-CoA hydratase: C7H73_04440; 3-hydroxyacyl-CoA dehydrogenase / enoyl-CoA hydratase / 3-hydroxybutyryl-CoA epimerase: C7H73_12760.
- (S)-3-Hydroxybutanoyl-CoA <=> Acetoacetyl-CoA. (S)-3-Hydroxybutanoyl-CoA + NAD+ <=> Acetoacetyl-CoA + NADH + H+ (R01975, EC 1.1.1.35). Catalysed by 3-hydroxyacyl-CoA dehydrogenase / enoyl-CoA hydratase / 3-hydroxybutyryl-CoA epimerase: C7H73_12760; 3-hydroxyacyl-CoA dehydrogenase: C7H73_10910, C7H73_14925.
- (S)-3-Hydroxybutanoyl-CoA <=> Acetoacetyl-CoA. (S)-3-Hydroxybutanoyl-CoA + NADP+ <=> Acetoacetyl-CoA + NADPH + H+ (R01976, EC 1.1.1.157). Catalysed by 3-hydroxybutyryl-CoA dehydrogenase: C7H73_11910, C7H73_00065.
- (S)-3-Hydroxybutanoyl-CoA <=> (R)-3-Hydroxybutanoyl-CoA (R03276, EC 5.1.2.3). Catalysed by 3-hydroxyacyl-CoA dehydrogenase / enoyl-CoA hydratase / 3-hydroxybutyryl-CoA epimerase: C7H73_12760.
- (R)-3-Hydroxybutanoyl-CoA <=> Acetoacetyl-CoA. (R)-3-Hydroxybutanoyl-CoA + NADP+ <=> Acetoacetyl-CoA + NADPH + H+ (R01977, EC 1.1.1.36). Catalysed by acetoacetyl-CoA reductase: C7H73_09375.
- (R)-3-Hydroxybutanoyl-CoA <=> Poly-beta-hydroxybutyrate. n (R)-3-Hydroxybutanoyl-CoA <=> Poly-beta-hydroxybutyrate + n CoA (R04254, EC 2.3.1.304). Catalysed by poly[(R)-3-hydroxyalkanoate] polymerase subunit PhaC: C7H73_09365.
- Poly-beta-hydroxybutyrate <=> (R)-3-((R)-3-Hydroxybutanoyloxy)butanoate. Poly-beta-hydroxybutyrate + H2O <=> Poly[(R)-3-hydroxybutanoate]x + (R)-3-((R)-3-Hydroxybutanoyloxy)butanoate (R05118, EC 3.1.1.75). Catalysed by poly(3-hydroxybutyrate) depolymerase: C7H73_09420.
- (R)-3-((R)-3-Hydroxybutanoyloxy)butanoate <=> (R)-3-Hydroxybutanoate. (R)-3-((R)-3-Hydroxybutanoyloxy)butanoate + H2O <=> 2 (R)-3-Hydroxybutanoate (R00048, EC 3.1.1.22). Catalysed by hydroxybutyrate-dimer hydrolase: C7H73_14385.
- 4-Hydroxybutanoic acid <=> Succinate semialdehyde. 4-Hydroxybutanoic acid + NAD+ <=> Succinate semialdehyde + NADH + H+ (R01644, EC 1.1.1.61). Catalysed by 4-hydroxybutyrate dehydrogenase: C7H73_08270.
- Succinyl-CoA <=> Succinate. Succinyl-CoA + Acetate <=> Acetyl-CoA + Succinate (R10343, EC 2.8.3.18). Catalysed by succinyl-CoA:acetate CoA-transferase: C7H73_01975.
